Path2Models BMID000000140618: Ascorbate and aldarate metabolism
Organism: Drosophila ananassae
5 reactions and 24 genes.
The model assigns no subsystems; reactions are grouped by the KEGG pathway of their KEGG reaction, so a group may be only a fragment of its pathway. Arrows are two-way because the pipeline did not curate directions.

- H2O + NADP(+) + 2,5-dioxopentanoate <-> 2 H(+) + 2-oxoglutarate + NADPH in the intracellular. 2,5-dioxopentanoate:NADP+ 5-oxidoreductase (EC 1.2.1.-, 1.2.1.26, 1.2.1.3), encoded by Aldh [Dana_GF22728] or LOC6505615 [Dana_GF22966].
- H2O + UDP-D-glucose(2-) + 2 NAD(+) <-> 3 H(+) + 2 NADH(2-) + UDP-alpha-D-glucuronate(3-) in the intracellular. UDP-glucose:NAD+ 6-oxidoreductase (EC 1.1.1.22), encoded by sgl [Dana_GF10882].
- 3 H(+) + NADH(2-) + D-glucarate <-> D-glucurono-6,3-lactone + 2 H2O + NAD(+) in the intracellular. D-Glucuronolactone:NAD+ oxidoreductase (EC 1.2.1.3), encoded by Aldh7A1 [Dana_GF10773] or Aldh [Dana_GF22728] or LOC6505615 [Dana_GF22966].
- H2O + UDP-alpha-D-glucuronate(3-) <-> H(+) + UDP + D-glucopyranuronate in the intracellular. UDP-glucuronate glucuronohydrolase (EC 2.4.1.17, 3.2.1.-), encoded by Ugt316A1 [Dana_GF10786] or LOC6494973 [Dana_GF12115] or LOC6494974 [Dana_GF12116] or Ugt317A1 [Dana_GF13005] or Ugt37B1 [Dana_GF14965] or Ugt301D1 [Dana_GF15058] or Ugt37C2 [Dana_GF15362] or LOC6498175 [Dana_GF15363] or LOC6498178 [Dana_GF15366] or LOC6498228 [Dana_GF15420] or LOC6498552 [Dana_GF15747] or Ugt35C1 [Dana_GF16729] or Ugt303A1 [Dana_GF16734] or Ugt304A1 [Dana_GF18259] or Ugt35A1 [Dana_GF18260] or LOC6501039 [Dana_GF18261] or Ugt302K1 [Dana_GF18262] or Ugt35B1 [Dana_GF19938] or Ugt307A1 [Dana_GF20787].
- H(+) + H2O + D-glucopyranuronate <-> myo-inositol + dioxygen in the intracellular. myo-Inositol:oxygen oxidoreductase (EC 1.13.99.1), encoded by LOC6507438 [Dana_GF24808].

Genes: sgl, Aldh, LOC6505615, LOC6507438, Aldh7A1, Ugt316A1, LOC6494973, LOC6494974, Ugt317A1, Ugt37B1, Ugt301D1, Ugt37C2, LOC6498175, LOC6498178, LOC6498228, LOC6498552, Ugt35C1, Ugt303A1, Ugt304A1, Ugt35A1, LOC6501039, Ugt302K1, Ugt35B1, Ugt307A1